Pathway: Cysteine and methionine metabolism - Rodentibacter pneumotropicus
KEGG pathway rpne00270
Organism: Rodentibacter pneumotropicus (Prokaryotes > Bacteria > other Gammaproteobacteria > Rodentibacter)
Genes are placed on KEGG's reference pathway by orthology. The organism may not use every step.
Class: Metabolism > Amino acid metabolism

## Cysteine biosynthesis, serine => cysteine (module M00021, complete in this genome)
1. L-Serine <=> O-Acetyl-L-serine. L-Serine + Acetyl-CoA <=> O-Acetyl-L-serine + CoA (R00586, EC 2.3.1.30). Catalysed by serine O-acetyltransferase: cysE (NCTC8284_00131).
2. O-Acetyl-L-serine + Hydrogen sulfide => L-Cysteine. O-Acetyl-L-serine + Hydrogen sulfide <=> L-Cysteine + Acetate (R00897, EC 2.5.1.47). Catalysed by cysteine synthase: cysK_1 (NCTC8284_03807).

## Methionine biosynthesis, aspartate => homoserine => methionine (module M00017, partly present)
1. L-Aspartate => 4-Phospho-L-aspartate. ATP + L-Aspartate <=> ADP + 4-Phospho-L-aspartate (R00480, EC 2.7.2.4). Catalysed by aspartate kinase: lysC_2 (NCTC8284_02577); bifunctional aspartokinase / homoserine dehydrogenase 1: thrA_1 (NCTC8284_03341).
2. 4-Phospho-L-aspartate => L-Aspartate 4-semialdehyde. L-Aspartate 4-semialdehyde + Orthophosphate + NADP+ <=> 4-Phospho-L-aspartate + NADPH + H+ (R02291, EC 1.2.1.11). Catalysed by aspartate-semialdehyde dehydrogenase: asd_2 (NCTC8284_03950).
3. L-Aspartate 4-semialdehyde <=> L-Homoserine. L-Homoserine + NAD+ <=> L-Aspartate 4-semialdehyde + NADH + H+ (R01773, EC 1.1.1.3). Catalysed by bifunctional aspartokinase / homoserine dehydrogenase 1: thrA_1. Alternatively: L-Homoserine + NADP+ <=> L-Aspartate 4-semialdehyde + NADPH + H+ (R01775, EC 1.1.1.3). Catalysed by bifunctional aspartokinase / homoserine dehydrogenase 1: thrA_1.
4. L-Homoserine <=> O-Succinyl-L-homoserine. Succinyl-CoA + L-Homoserine <=> CoA + O-Succinyl-L-homoserine (R01777, EC 2.3.1.46). Catalysed by homoserine O-acetyltransferase/O-succinyltransferase: metX_2 (NCTC8284_02573).
5. O-Succinyl-L-homoserine => L-Cystathionine. O-Succinyl-L-homoserine + L-Cysteine <=> L-Cystathionine + Succinate (R03260, EC 2.5.1.48). Catalysed by cystathionine gamma-synthase: metB_2 (NCTC8284_03027).
6. From the product of step 3: L-Homoserine => O-Phospho-L-homoserine. ATP + L-Homoserine <=> ADP + O-Phospho-L-homoserine (R01771, EC 2.7.1.39). Catalysed by homoserine kinase: thrB_1 (NCTC8284_03339).
7. O-Phospho-L-homoserine => L-Cystathionine. Reaction R13363. No gene is listed for this step.
8. L-Cystathionine => L-Homocysteine. Reaction R01286. No gene is listed for this step.
9. L-Homocysteine => L-Methionine. 5-Methyltetrahydrofolate + L-Homocysteine <=> Tetrahydrofolate + L-Methionine (R00946, EC 2.1.1.13). Catalysed by 5-methyltetrahydrofolate--homocysteine methyltransferase: metH_1 (NCTC8284_03622), metH_2 (NCTC8284_03623).

## Cysteine biosynthesis, methionine => cysteine (module M00609, partly present)
1. L-Methionine => S-Adenosyl-L-methionine. Orthophosphate + Diphosphate + S-Adenosyl-L-methionine <=> ATP + L-Methionine + H2O (R00177, EC 2.5.1.6). Catalysed by S-adenosylmethionine synthetase: metK (NCTC8284_01552).
2. S-Adenosyl-L-methionine => S-Adenosyl-L-homocysteine. Reaction R10404. No gene is listed for this step.
3. S-Adenosyl-L-homocysteine => S-Ribosyl-L-homocysteine. S-Adenosyl-L-homocysteine + H2O <=> S-Ribosyl-L-homocysteine + Adenine (R00194, EC 3.2.2.9). Catalysed by adenosylhomocysteine nucleosidase: mtnN_2 (NCTC8284_01678).
4. S-Ribosyl-L-homocysteine => L-Homocysteine. S-Ribosyl-L-homocysteine <=> (S)-4,5-Dihydroxypentane-2,3-dione + L-Homocysteine (R01291, EC 4.4.1.21). Catalysed by S-ribosylhomocysteine lyase: luxS_1 (NCTC8284_00303).
5. L-Homocysteine => L-Cystathionine. Reaction R10305. No gene is listed for this step.
6. L-Cystathionine <=> L-Cysteine. Reaction R01001. No gene is listed for this step.

## Further reactions
5'-Methylthioadenosine => 5-Methylthio-D-ribose. 5'-Methylthioadenosine + H2O <=> Adenine + 5-Methylthio-D-ribose (R01401, EC 3.2.2.9). Catalysed by adenosylhomocysteine nucleosidase: mtnN_2.
5'-Methylthioadenosine => S-Methyl-5-thio-D-ribose 1-phosphate. 5'-Methylthioadenosine + Orthophosphate <=> Adenine + S-Methyl-5-thio-D-ribose 1-phosphate (R01402, EC 2.4.2.28). Catalysed by purine-nucleoside/S-methyl-5'-thioadenosine phosphorylase / adenosine deaminase: yfiH (NCTC8284_03711).
L-Homoserine => O-Acetyl-L-homoserine. Acetyl-CoA + L-Homoserine <=> CoA + O-Acetyl-L-homoserine (R01776, EC 2.3.1.31). Catalysed by homoserine O-acetyltransferase/O-succinyltransferase: metX_2.
O-Acetyl-L-homoserine => L-Homocysteine. O-Acetyl-L-homoserine + Thiosulfate + Thioredoxin + H+ <=> L-Homocysteine + Sulfite + Thioredoxin disulfide + Acetate (R02026). Catalysed by cystathionine gamma-synthase: metB_2.
O-Acetyl-L-homoserine => L-Cystathionine. O-Acetyl-L-homoserine + L-Cysteine <=> L-Cystathionine + Acetate (R03217, EC 2.5.1.48). Catalysed by cystathionine gamma-synthase: metB_2.
O-Succinyl-L-homoserine => 2-Oxobutanoate. O-Succinyl-L-homoserine + H2O <=> 2-Oxobutanoate + Succinate + Ammonia (R00999, EC 2.5.1.48). Catalysed by cystathionine gamma-synthase: metB_2.
2-Oxobutanoate <=> (S)-2-Aminobutanoate. (S)-2-Aminobutanoate + 2-Oxoglutarate <=> 2-Oxobutanoate + L-Glutamate (R10991, EC 2.6.1.42). Catalysed by branched-chain amino acid aminotransferase: ilvE_1 (NCTC8284_01525).
O-Succinyl-L-homoserine => L-Homocysteine. O-Succinyl-L-homoserine + Hydrogen sulfide <=> L-Homocysteine + Succinate (R01288, EC 2.5.1.48). Catalysed by cystathionine gamma-synthase: metB_2.
3-Sulfino-L-alanine => 3-Sulfinylpyruvate. 3-Sulfino-L-alanine + 2-Oxoglutarate <=> 3-Sulfinylpyruvate + L-Glutamate (R02619, EC 2.6.1.1). Catalysed by aspartate aminotransferase: aspC_2 (NCTC8284_02242).
L-Cysteine <=> Mercaptopyruvate. L-Cysteine + 2-Oxoglutarate <=> Mercaptopyruvate + Glutamate (R00896, EC 2.6.1.1). Catalysed by aspartate aminotransferase: aspC_2.
L-Cysteate <=> 3-Sulfopyruvate. L-Cysteate + 2-Oxoglutarate <=> 3-Sulfopyruvate + L-Glutamate (R02433, EC 2.6.1.1). Catalysed by aspartate aminotransferase: aspC_2.
L-Serine => Dehydroalanine. L-Serine <=> Dehydroalanine + H2O (R00590, EC 4.3.1.17). Catalysed by L-serine dehydratase: sdaA_1 (NCTC8284_01189), sdaA_3 (NCTC8284_01191).
O-Phospho-L-serine <=> 3-Phosphonooxypyruvate. O-Phospho-L-serine + 2-Oxoglutarate <=> 3-Phosphonooxypyruvate + L-Glutamate (R04173, EC 2.6.1.52). Catalysed by phosphoserine aminotransferase: serC_1 (NCTC8284_02709).
3-Phosphonooxypyruvate <=> 3-Phospho-D-glycerate. 3-Phospho-D-glycerate + NAD+ <=> 3-Phosphonooxypyruvate + NADH + H+ (R01513, EC 1.1.1.95). Catalysed by D-3-phosphoglycerate dehydrogenase / 2-oxoglutarate reductase: serA (NCTC8284_03974).
O-Phospho-L-serine => L-Cysteine. O-Phospho-L-serine + Hydrogen sulfide <=> L-Cysteine + Orthophosphate (R07274, EC 2.5.1.47). Catalysed by cysteine synthase: cysK_1.
(2R)-3-Sulfolactate <=> 3-Sulfopyruvate. (2R)-3-Sulfolactate + NAD+ <=> 3-Sulfopyruvate + NADH + H+ (R07136, EC 1.1.1.37). Catalysed by malate dehydrogenase: mdh (NCTC8284_02017).

## Modules complete in this genome
Cysteine biosynthesis, serine => cysteine (M00021)
